Organism: Neurospora crassa OR74A. Proteins placed by automatic annotation (unreviewed entries).

Sub-pathway: phosphatidylethanolamine from CDP-diacylglycerol
Step 1 of 2: CDP-diacylglycerol--serine O-phosphatidyltransferase (EC 2.7.8.8). Genes: NCU02381 (Q7S4U6)
  a CDP-1,2-diacyl-sn-glycerol + L-serine = a 1,2-diacyl-sn-glycero-3-phospho-L-serine + CMP + H(+) [RHEA:16913]
Step 2 of 2: phosphatidylserine decarboxylase (EC 4.1.1.65). Genes: PSD1 (NCU03695, Q1K800), PSD2 (NCU01004, Q1K8E2)
  a 1,2-diacyl-sn-glycero-3-phospho-L-serine + H(+) = a 1,2-diacyl-sn-glycero-3-phosphoethanolamine + CO2 [RHEA:20828]

Not placed at a step:
Other members. Genes: NCU04289 (Q1K782)

Pathway: phosphatidylethanolamine biosynthesis (phospholipid metabolism) in Neurospora crassa OR74A.
